Putative Transporters in Sphingobium xenophagum NBRC 107872
Subsystem of EMBL GEMs Sphingobium xenophagum NBRC 107872, a genome-scale metabolic model of Sphingobium xenophagum NBRC 107872. It holds 3 reactions and 1 gene.
The model file names no subsystems; reactions are grouped by the subsystem or pathway that their identifiers have in BiGG, VMH, KEGG or MetaCyc, so a group may be only a fragment of its pathway.

reaction | equation | compartment | EC | gene rule | PMID
4-aminobutyrate/glutamate antiport | 4-Aminobutanoate [cytosol] + L-Glutamate [extracellular space] <-> L-Glutamate [cytosol] + 4-Aminobutanoate [extracellular space] | several | - | - | -
3-hydroxycinnamic acid transport via proton symport, reversible | 3-hydroxycinnamic acid [extracellular space] + H+ [extracellular space] <-> 3-hydroxycinnamic acid [cytosol] + H+ [cytosol] | several | - | WP_019052371.1 | -
3-(3-hydroxyphenyl)propionate transport via proton symport, reversible | 3-(3-hydroxy-phenyl)propionate [extracellular space] + H+ [extracellular space] <-> 3-(3-hydroxy-phenyl)propionate [cytosol] + H+ [cytosol] | several | - | WP_019052371.1 | -